Sulfate activation for sulfonation

Organism: Camelina sativa
Source: Plant Reactome R-CST-1119529; GO: 3'-phosphoadenosine 5'-phosphosulfate biosynthetic process (GO:0050428)

Inferred computationally, by protein orthology, from the curated rice pathway; names of forms and residue numbers follow that pathway's proteins.

Part of: Inorganic nutrients metabolism

Steps:

(1) sulfate+ATP->diphosphate+adenosine 5'-phosphosulfate
Inputs: ATP + SO4(2-)
Outputs: APS + diphosphate
Takes place in: plastid stroma
Catalysed by: sulfate adenylyltransferase, sulfate adenylyltransferase (ATP) activity (EC 2.7.7.4)
Where:
  SO4(2-) = sulfate
  APS = 5'-adenylyl sulfate(2-)
  sulfate adenylyltransferase = any of Homologues of sulfate adenylyltransferase (LOC_OS03G53230.1), Homologues of sulfate adenylyltransferase (LOC_OS04G02050.1)
  Homologues of sulfate adenylyltransferase (LOC_OS03G53230.1) = any of LOC104760581, LOC104766186, LOC104725082, LOC104718958, LOC104746759, Csa11g037270, LOC104787894, LOC104732176, Csa20g068680
  Homologues of sulfate adenylyltransferase (LOC_OS04G02050.1) = any of LOC104740691, LOC104776108, LOC104756339

Participating genes (12): Csa11g037270, Csa20g068680, LOC104718958, LOC104725082, LOC104732176, LOC104740691, LOC104746759, LOC104756339, LOC104760581, LOC104766186, LOC104776108, LOC104787894